Organism: Manihot esculenta
Source: MapMan bin assignment (MapMan store resource 540)

Genes assigned to this bin (3):
- LOC110618090 (pentatricopeptide repeat-containing protein At3g48250, chloroplastic)
- LOC110630908 (pentatricopeptide repeat-containing protein At3g02490, mitochondrial)
- manes.02g063000

MapMan bin: Protein biosynthesis > organelle machinery > mitochondrial ribosome biogenesis > small ribosomal subunit proteome > component mS81
Identifier: 17.6.1.3.31
Parent bin: Protein biosynthesis > organelle machinery > mitochondrial ribosome biogenesis > small ribosomal subunit proteome
